FAD biosynthesis in Anaplasma ovis str. Haibei

Class: Cofactor biosynthesis. Proteins placed by automatic annotation (unreviewed entries).

Sub-pathway: FAD from FMN
Step 1 of 1: FAD synthase (EC 2.7.7.2); riboflavin kinase (EC 2.7.1.26). Genes: AOV_04050 (A0A2Z2LF96)
  FMN + ATP + H(+) = FAD + diphosphate [RHEA:17237]
  riboflavin + ATP = FMN + ADP + H(+) [RHEA:14357]
